MapMan bin: Protein biosynthesis > ribosome biogenesis > large ribosomal subunit (LSU) > LSU proteome > component RPL37a
Species: Utricularia gibba
Database: MapMan bin assignment (PLAZA 5.0)
Identifier: 17.1.2.1.40
Parent bin: Protein biosynthesis > ribosome biogenesis > large ribosomal subunit (LSU) > LSU proteome

Genes assigned to this bin (2):
- unitig_0.g84
- unitig_60.g25453
